Protein lipoylation via endogenous pathway in Pseudosulfitobacter pseudonitzschiae

Class: Protein modification. Proteins placed by automatic annotation (unreviewed entries).

Sub-pathway: protein N(6)-(lipoyl)lysine from octanoyl-[acyl-carrier-protein]
Step 1 of 2: lipoyl(octanoyl) transferase (EC 2.3.1.181). Genes: lipB (SUH3_19880, A0A073JDG9), lipB (SULPSESMR1_00877, A0A221JYP9)
  octanoyl-[ACP] + L-lysyl-[protein] = N(6)-octanoyl-L-lysyl-[protein] + holo-[ACP] + H(+) [RHEA:17665]
Step 2 of 2: lipoyl synthase (EC 2.8.1.8). Genes: lipA (SUH3_04925, A0A073IZ82), lipA (SULPSESMR1_01644, A0A221K0W0)
  [[Fe-S] cluster scaffold protein carrying a second [4Fe-4S](2+) cluster] + N(6)-octanoyl-L-lysyl-[protein] + 2 oxidized [2Fe-2S]-[ferredoxin] + 2 S-adenosyl-L-methionine + 4 H(+) = [[Fe-S] cluster scaffold protein] + N(6)-[(R)-dihydrolipoyl]-L-lysyl-[protein] + 4 Fe(3+) + 2 hydrogen sulfide + 2 5'-deoxyadenosine + 2 L-methionine + 2 reduced [2Fe-2S]-[ferredoxin] [RHEA:16585]
